MapMan bin: Nutrient uptake > metal homeostasis > iron > chelation-based strategy uptake > ferric cation-chelator transporter (YSL)
Species: Tarenaya hassleriana
Database: MapMan bin assignment (PLAZA 5.0)
Identifier: 25.4.2.2.2
Parent bin: Nutrient uptake > metal homeostasis > iron > chelation-based strategy uptake

Genes assigned to this bin (8):
- THA.LOC104805664
- THA.LOC104811089
- THA.LOC104811898
- THA.LOC104814945
- THA.LOC104815242
- THA.LOC104820329
- THA.LOC104822147
- THA.LOC104825632
